# Carbohydrate metabolism > nucleotide sugar biosynthesis > UDP-D-glucuronic acid biosynthesis > myo-inositol oxidation pathway (MIOP)

Organism: Tripterygium wilfordii
Source: MapMan bin assignment (PLAZA 5.0)

Carbohydrate metabolism > nucleotide sugar biosynthesis > UDP-D-glucuronic acid biosynthesis > myo-inositol oxidation pathway (MIOP) > myo-inositol oxygenase (4):
TWI32G0361, TWI34G0963, TWI74G0185, TWI75G0162

Carbohydrate metabolism > nucleotide sugar biosynthesis > UDP-D-glucuronic acid biosynthesis > myo-inositol oxidation pathway (MIOP) > D-glucuronic acid kinase (2):
TWI12G0632, TWI56G0780

Carbohydrate metabolism > nucleotide sugar biosynthesis > UDP-D-glucuronic acid biosynthesis > myo-inositol oxidation pathway (MIOP) > multifunctional UDP-monosaccharide pyrophosphorylase (2):
TWI34G0939, TWI60G0549

Identifier: 3.13.3.2
Parent bin: Carbohydrate metabolism > nucleotide sugar biosynthesis > UDP-D-glucuronic acid biosynthesis
Child terms with annotated genes: Carbohydrate metabolism > nucleotide sugar biosynthesis > UDP-D-glucuronic acid biosynthesis > myo-inositol oxidation pathway (MIOP) > myo-inositol oxygenase (4); Carbohydrate metabolism > nucleotide sugar biosynthesis > UDP-D-glucuronic acid biosynthesis > myo-inositol oxidation pathway (MIOP) > D-glucuronic acid kinase (2); Carbohydrate metabolism > nucleotide sugar biosynthesis > UDP-D-glucuronic acid biosynthesis > myo-inositol oxidation pathway (MIOP) > multifunctional UDP-monosaccharide pyrophosphorylase (2)
